# Redox homeostasis > enzymatic reactive oxygen scavenging > superoxide dismutase activities > iron superoxide dismutase (FSD)

Organism: Hordeum vulgare
Source: MapMan bin assignment (PLAZA 5.0)

Genes assigned to this bin (2):
- Horvu_MOREX_7H01G042700
- Horvu_MOREX_7H01G093200

Identifier: 10.2.1.1
Parent bin: Redox homeostasis > enzymatic reactive oxygen scavenging > superoxide dismutase activities
